Organism: Mus musculus (translated from human by orthology)
Evidence: text mining, prediction, high-throughput screens or automatic expansion of pathway diagrams; not curated as such by hand

Text-mined or predicted regulation:
1. Transcription factors without a cited paper, each regulates transcription of [this gene product]: Ctcf [ARACNe-GTEx, PAZAR, DoRothEA confidence D]; Hnf4a, Tal1, Tfap2c [PAZAR, DoRothEA confidence D]; Nfkb1, Spi1, Zeb1 [ENCODE-proximal]

Target: Ifih1
Identifier: Q8R5F7
Protein name: Interferon-induced helicase C domain-containing protein 1